A KEGG organism pathway
Organism: Opisthocomus hoazin (hoatzin) (Eukaryotes > Animals > Birds > other Neoaves)
Genes are placed on KEGG's reference pathway by orthology. The organism may not use every step.

Reaction sequence 1 (genes listed for only part of it):
(1) UDP-N-acetyl-alpha-D-glucosamine => N-Acetyl-D-mannosamine. UDP-N-acetyl-alpha-D-glucosamine + H2O <=> N-Acetyl-D-mannosamine + UDP (R00414, EC 3.2.1.183). Catalysed by bifunctional UDP-N-acetylglucosamine 2-epimerase / N-acetylmannosamine kinase: GNE (104331293).
(2) N-Acetyl-D-mannosamine => N-Acetyl-D-mannosamine 6-phosphate. ATP + N-Acetyl-D-mannosamine <=> ADP + N-Acetyl-D-mannosamine 6-phosphate (R02705, EC 2.7.1.60). Catalysed by bifunctional UDP-N-acetylglucosamine 2-epimerase / N-acetylmannosamine kinase: GNE.
(3) N-Acetyl-D-mannosamine 6-phosphate <=> N-Acetylneuraminate 9-phosphate. N-Acetylneuraminate 9-phosphate + Orthophosphate <=> N-Acetyl-D-mannosamine 6-phosphate + Phosphoenolpyruvate + H2O (R04435, EC 2.5.1.56, 2.5.1.57). Catalysed by sialic acid synthase: NANS (104331297).
(4) N-Acetylneuraminate 9-phosphate => N-Acetylneuraminate. N-Acetylneuraminate 9-phosphate + H2O <=> N-Acetylneuraminate + Orthophosphate (R01805, EC 3.1.3.29). Catalysed by N-acylneuraminate-9-phosphatase: NANP (104329307).
(5) N-Acetylneuraminate <=> CMP-N-acetylneuraminate. CTP + N-Acetylneuraminate <=> Diphosphate + CMP-N-acetylneuraminate (R01117, EC 2.7.7.43). Catalysed by N-acylneuraminate/3-deoxy-D-glycero-D-galacto-nononate cytidylyltransferase: CMAS (104327195).
(6) CMP-N-acetylneuraminate => CMP-N-glycoloylneuraminate. Reaction R01115. No gene is listed for this step.

Reaction sequence 2:
(1) GDP-mannose => GDP-4-dehydro-6-deoxy-D-mannose. GDP-mannose <=> GDP-4-dehydro-6-deoxy-D-mannose + H2O (R00888, EC 4.2.1.47). Catalysed by GDPmannose 4,6-dehydratase: GMDS (104331214).
(2) GDP-4-dehydro-6-deoxy-D-mannose => GDP-L-fucose. GDP-L-fucose + NADP+ <=> GDP-4-dehydro-6-deoxy-D-mannose + NADPH + H+ (R05692, EC 1.1.1.271). Catalysed by GDP-L-fucose synthase: GFUS (104329436).

Further reactions:
- UDP-glucose => UDP-glucuronate. UDP-glucose + H2O + 2 NAD+ <=> UDP-glucuronate + 2 NADH + 2 H+ (R00286, EC 1.1.1.22). Catalysed by UDPglucose 6-dehydrogenase: UGDH (104330314).
- dTDP-glucose => dTDP-4-oxo-6-deoxy-D-glucose. dTDP-glucose <=> dTDP-4-oxo-6-deoxy-D-glucose + H2O (R06513, EC 4.2.1.46). Catalysed by dTDP-glucose 4,6-dehydratase: TGDS (104336519).
- D-Mannose 6-phosphate => 3-Deoxy-D-glycero-D-galacto-non-2-ulopyranosonate 9-phosphate. Phosphoenolpyruvate + D-Mannose 6-phosphate + H2O <=> 3-Deoxy-D-glycero-D-galacto-non-2-ulopyranosonate 9-phosphate + Orthophosphate (R11439, EC 2.5.1.132). Catalysed by sialic acid synthase: NANS.
- 3-Deoxy-D-glycero-D-galacto-non-2-ulopyranosonate => CMP-3-deoxy-D-glycero-D-galacto-non-2-ulopyranosonate. CTP + 3-Deoxy-D-glycero-D-galacto-non-2-ulopyranosonate <=> Diphosphate + CMP-3-deoxy-D-glycero-D-galacto-non-2-ulopyranosonate (R11441, EC 2.7.7.92). Catalysed by N-acylneuraminate/3-deoxy-D-glycero-D-galacto-nononate cytidylyltransferase: CMAS.
- D-Mannose 1-phosphate <=> GDP-mannose. GTP + D-Mannose 1-phosphate <=> Diphosphate + GDP-mannose (R00885, EC 2.7.7.13). Catalysed by mannose-1-phosphate guanylyltransferase: GMPPA (104328571).
- N-Glycoloyl-neuraminate <=> CMP-N-glycoloylneuraminate. CTP + N-Glycoloyl-neuraminate <=> Diphosphate + CMP-N-glycoloylneuraminate (R04215, EC 2.7.7.43). Catalysed by N-acylneuraminate/3-deoxy-D-glycero-D-galacto-nononate cytidylyltransferase: CMAS.
- Ferricytochrome b5 => Ferrocytochrome b5. NADH + 2 Ferricytochrome b5 <=> NAD+ + 2 Ferrocytochrome b5 + H+ (R00100, EC 1.6.2.2). Catalysed by cytochrome-b5 reductase: CYB5R4 (104330416), 104331830, CYB5R5 (104334155), CYB5R3 (104335272).
- N-Acetylneuraminate => N-Acetyl-D-mannosamine. N-Acetylneuraminate <=> N-Acetyl-D-mannosamine + Pyruvate (R01811, EC 4.1.3.3). Catalysed by N-acetylneuraminate lyase: NPL (104333996).
- D-Glucose 1-phosphate <=> UDP-glucose. UTP + D-Glucose 1-phosphate <=> Diphosphate + UDP-glucose (R00289, EC 2.7.7.9). Catalysed by UTP--glucose-1-phosphate uridylyltransferase: UGP2 (104333345).
- N-Acetyl-alpha-D-glucosamine 1-phosphate => UDP-N-acetyl-alpha-D-glucosamine. UTP + N-Acetyl-alpha-D-glucosamine 1-phosphate <=> Diphosphate + UDP-N-acetyl-alpha-D-glucosamine (R00416, EC 2.7.7.23). Catalysed by UDP-N-acetylglucosamine/UDP-N-acetylgalactosamine diphosphorylase: UAP1 (104333777).

Name of this pathway: O-Antigen nucleotide sugar biosynthesis - Opisthocomus hoazin (hoatzin)
KEGG pathway oha00541
Class: Metabolism > Glycan biosynthesis and metabolism

Modules complete in this genome:
- CMP-Neu5Ac/Neu5Gc biosynthesis, animals, UDP-GlcNAc => CMP-Neu5Ac => CMP-Neu5Gc (M00955)
- GDP-L-Fuc biosynthesis, GDP-Man => GDP-L-Fuc (M01016)
